Phenylalanine metabolism - Acinetobacter sp. BHS4
KEGG pathway acie00360
Organism: Acinetobacter sp. BHS4 (Prokaryotes > Bacteria > other Gammaproteobacteria > Acinetobacter)
Genes are placed on KEGG's reference pathway by orthology. The organism may not use every step.
Class: Metabolism > Amino acid metabolism

## Phenylacetate degradation, phenylaxetate => acetyl-CoA/succinyl-CoA (module M00878, partly present)
1) Phenylacetic acid => Phenylacetyl-CoA. ATP + Phenylacetic acid + CoA <=> AMP + Diphosphate + Phenylacetyl-CoA (R02539, EC 6.2.1.30). Catalysed by phenylacetate-CoA ligase: paaF (KIP84_10895).
2) Phenylacetyl-CoA => 2-(1,2-Epoxy-1,2-dihydrophenyl)acetyl-CoA. Phenylacetyl-CoA + Oxygen + NADPH + H+ <=> 2-(1,2-Epoxy-1,2-dihydrophenyl)acetyl-CoA + H2O + NADP+ (R09838, EC 1.14.13.149). Catalysed by ring-1,2-phenylacetyl-CoA epoxidase subunit PaaA: paaA (KIP84_10940); ring-1,2-phenylacetyl-CoA epoxidase subunit PaaB: paaB (KIP84_10935); ring-1,2-phenylacetyl-CoA epoxidase subunit PaaC: paaC (KIP84_10930); ring-1,2-phenylacetyl-CoA epoxidase subunit PaaD: paaJ (KIP84_10925); ring-1,2-phenylacetyl-CoA epoxidase subunit PaaE: paaK (KIP84_10920).
3) 2-(1,2-Epoxy-1,2-dihydrophenyl)acetyl-CoA <=> 2-Oxepin-2(3H)-ylideneacetyl-CoA (R09837, EC 5.3.3.18). Catalysed by 2-(1,2-epoxy-1,2-dihydrophenyl)acetyl-CoA isomerase: paaG (KIP84_10910).
4) 2-Oxepin-2(3H)-ylideneacetyl-CoA => 3-Oxo-5,6-dehydrosuberyl-CoA semialdehyde. 2-Oxepin-2(3H)-ylideneacetyl-CoA + H2O <=> 3-Oxo-5,6-dehydrosuberyl-CoA semialdehyde (R09836, EC 3.3.2.12). Catalysed by oxepin-CoA hydrolase / 3-oxo-5,6-dehydrosuberyl-CoA semialdehyde dehydrogenase: paaZ (KIP84_10945).
5) 3-Oxo-5,6-dehydrosuberyl-CoA semialdehyde => 3-Oxo-5,6-dehydrosuberyl-CoA. 3-Oxo-5,6-dehydrosuberyl-CoA semialdehyde + NADP+ + H2O <=> 3-Oxo-5,6-dehydrosuberyl-CoA + NADPH + H+ (R09820, EC 1.2.1.91). Catalysed by oxepin-CoA hydrolase / 3-oxo-5,6-dehydrosuberyl-CoA semialdehyde dehydrogenase: paaZ.
6) 3-Oxo-5,6-dehydrosuberyl-CoA => 5-Carboxy-2-pentenoyl-CoA. 3-Oxo-5,6-dehydrosuberyl-CoA + CoA <=> 5-Carboxy-2-pentenoyl-CoA + Acetyl-CoA (R09839, EC 2.3.1.223). Catalysed by 2-(1,2-epoxy-1,2-dihydrophenyl)acetyl-CoA isomerase: paaG.
7) 5-Carboxy-2-pentenoyl-CoA => (3S)-3-Hydroxyadipyl-CoA. 5-Carboxy-2-pentenoyl-CoA + H2O <=> (3S)-3-Hydroxyadipyl-CoA (R06942, EC 4.2.1.17). Catalysed by enoyl-CoA hydratase: KIP84_10705, KIP84_10915, KIP84_17995.
8) (3S)-3-Hydroxyadipyl-CoA => 3-Oxoadipyl-CoA. (3S)-3-Hydroxyadipyl-CoA + NAD+ <=> 3-Oxoadipyl-CoA + NADH + H+ (R06941, EC 1.1.1.157). Catalysed by 3-hydroxybutyryl-CoA dehydrogenase: KIP84_10715, KIP84_10905.
9) 3-Oxoadipyl-CoA => Succinyl-CoA. Reaction R00829. No gene is listed for this step.

## Trans-cinnamate degradation, trans-cinnamate => acetyl-CoA (module M00545, partly present)
1) trans-Cinnamate => cis-3-(3-Carboxyethenyl)-3,5-cyclohexadiene-1,2-diol. trans-Cinnamate + Oxygen + NADH + H+ <=> cis-3-(3-Carboxyethenyl)-3,5-cyclohexadiene-1,2-diol + NAD+ (R06783, EC 1.14.12.19). Catalysed by 3-phenylpropionate/trans-cinnamate dioxygenase ferredoxin reductase component: KIP84_08235, KIP84_13765; 3-phenylpropionate/trans-cinnamate dioxygenase subunit alpha: KIP84_08210; 3-phenylpropionate/trans-cinnamate dioxygenase subunit beta: KIP84_08215; 3-phenylpropionate/trans-cinnamate dioxygenase ferredoxin component: KIP84_08220.
2) cis-3-(3-Carboxyethenyl)-3,5-cyclohexadiene-1,2-diol => trans-2,3-Dihydroxycinnamate. cis-3-(3-Carboxyethenyl)-3,5-cyclohexadiene-1,2-diol + NAD+ <=> trans-2,3-Dihydroxycinnamate + NADH + H+ (R06785, EC 1.3.1.87). Catalysed by 2,3-dihydroxy-2,3-dihydrophenylpropionate dehydrogenase: hcaB (KIP84_08225).
3) From the substrate of step 1: trans-Cinnamate => trans-3-Hydroxycinnamate. Reaction R06781. No gene is listed for this step.
4) trans-3-Hydroxycinnamate => trans-2,3-Dihydroxycinnamate. trans-3-Hydroxycinnamate + Oxygen + NADH + H+ <=> trans-2,3-Dihydroxycinnamate + H2O + NAD+ (R06787, EC 1.14.13.127). Catalysed by 3-(3-hydroxy-phenyl)propionate hydroxylase: KIP84_08255.
5) trans-2,3-Dihydroxycinnamate => 2-Hydroxy-6-ketononatrienedioate. trans-2,3-Dihydroxycinnamate + Oxygen <=> 2-Hydroxy-6-ketononatrienedioate (R06788, EC 1.13.11.16). Catalysed by 2,3-dihydroxyphenylpropionate 1,2-dioxygenase: KIP84_08230.
6) 2-Hydroxy-6-ketononatrienedioate => 2-Hydroxy-2,4-pentadienoate. Reaction R06789. No gene is listed for this step.
7) 2-Hydroxy-2,4-pentadienoate => 4-Hydroxy-2-oxopentanoate. 2-Hydroxy-2,4-pentadienoate + H2O <=> 4-Hydroxy-2-oxopentanoate (R02601, EC 4.2.1.80). Catalysed by 2-keto-4-pentenoate hydratase: KIP84_08180.
8) 4-Hydroxy-2-oxopentanoate => Acetaldehyde. Reaction R00750. No gene is listed for this step.
9) Acetaldehyde <=> Acetyl-CoA. Reaction R00228. No gene is listed for this step.

## Further reactions
- 3-(2,3-Dihydroxyphenyl)propanoate => 2-Hydroxy-6-oxonona-2,4-diene-1,9-dioate. 3-(2,3-Dihydroxyphenyl)propanoate + Oxygen <=> 2-Hydroxy-6-oxonona-2,4-diene-1,9-dioate (R04376, EC 1.13.11.16). Catalysed by 2,3-dihydroxyphenylpropionate 1,2-dioxygenase: KIP84_08230.
- 3-(3-Hydroxyphenyl)propanoic acid => 3-(2,3-Dihydroxyphenyl)propanoate. 3-(3-Hydroxyphenyl)propanoic acid + Oxygen + NADH + H+ <=> 3-(2,3-Dihydroxyphenyl)propanoate + H2O + NAD+ (R06786, EC 1.14.13.127). Catalysed by 3-(3-hydroxy-phenyl)propionate hydroxylase: KIP84_08255.
- Phenylpropanoate => cis-3-(Carboxy-ethyl)-3,5-cyclo-hexadiene-1,2-diol. Phenylpropanoate + Oxygen + NADH + H+ <=> cis-3-(Carboxy-ethyl)-3,5-cyclo-hexadiene-1,2-diol + NAD+ (R06782, EC 1.14.12.19). Catalysed by 3-phenylpropionate/trans-cinnamate dioxygenase ferredoxin reductase component: KIP84_08235, KIP84_13765; 3-phenylpropionate/trans-cinnamate dioxygenase subunit alpha: KIP84_08210; 3-phenylpropionate/trans-cinnamate dioxygenase subunit beta: KIP84_08215; 3-phenylpropionate/trans-cinnamate dioxygenase ferredoxin component: KIP84_08220.
- cis-3-(Carboxy-ethyl)-3,5-cyclo-hexadiene-1,2-diol => 3-(2,3-Dihydroxyphenyl)propanoate. cis-3-(Carboxy-ethyl)-3,5-cyclo-hexadiene-1,2-diol + NAD+ <=> 3-(2,3-Dihydroxyphenyl)propanoate + NADH + H+ (R06784, EC 1.3.1.87). Catalysed by 2,3-dihydroxy-2,3-dihydrophenylpropionate dehydrogenase: hcaB.
- Phenylacetyl-CoA => Phenylacetic acid. Phenylacetyl-CoA + H2O <=> Phenylacetic acid + CoA (R09840, EC 3.1.2.-). Catalysed by acyl-CoA thioesterase: KIP84_10880.
- Phenylpyruvate <=> L-Phenylalanine. L-Phenylalanine + 2-Oxoglutarate <=> Phenylpyruvate + L-Glutamate (R00694, EC 2.6.1.1, 2.6.1.57, 2.6.1.9). Catalysed by aspartate aminotransferase: KIP84_04870; histidinol-phosphate aminotransferase: KIP84_15220; aromatic-amino-acid transaminase: KIP84_18190.
- D-Phenylalanine => Phenylpyruvate. D-Phenylalanine + H2O + Quinone <=> Phenylpyruvate + Ammonia + Hydroquinone (R01374, EC 1.4.5.1). Catalysed by D-amino-acid dehydrogenase: KIP84_07435, KIP84_13090, KIP84_18045.
- Phenylpyruvate => 2-Hydroxyphenylacetate. Phenylpyruvate + Oxygen <=> 2-Hydroxyphenylacetate + CO2 (R01372, EC 1.13.11.27). Catalysed by 4-hydroxyphenylpyruvate dioxygenase: hppD (KIP84_00330).
- Phenylacetaldehyde <=> Phenylacetic acid. Phenylacetaldehyde + NAD+ + H2O <=> Phenylacetic acid + NADH + H+ (R02536, EC 1.2.1.39). Catalysed by phenylacetaldehyde dehydrogenase: KIP84_08130.
- 2-Phenylacetamide => Phenylacetic acid. 2-Phenylacetamide + H2O <=> Phenylacetic acid + Ammonia (R02540, EC 3.5.1.4). Catalysed by amidase: KIP84_08070.
- L-Phenylalanine => 2-Phenylacetamide. L-Phenylalanine + Oxygen <=> 2-Phenylacetamide + CO2 (R00698, EC 1.11.1.21). Catalysed by catalase-peroxidase: katG (KIP84_16530).
- Phenethylamine <=> Phenylacetaldehyde. Phenethylamine + Oxygen + H2O <=> Phenylacetaldehyde + Ammonia + Hydrogen peroxide (R02613, EC 1.4.3.21). Catalysed by primary-amine oxidase: tynA (KIP84_08120).
